A KEGG organism pathway
Organism: Alistipes dispar (Prokaryotes > Bacteria > Bacteroidota > Alistipes)
Genes are placed on KEGG's reference pathway by orthology. The organism may not use every step.

[Genes]
  nth (A5CPEGH6_12540): endonuclease III [K10773; EC 3.2.2.-, 4.2.99.18]
  ung (A5CPEGH6_06840): uracil-DNA glycosylase [K03648; EC 3.2.2.27]
  ung1 (A5CPEGH6_16430): uracil-DNA glycosylase 1 [K03648; EC 3.2.2.27]
  A5CPEGH6_17360: A/G-specific adenine glycosylase [K03575; EC 3.2.2.31]
  A5CPEGH6_20820: DNA-3-methyladenine glycosidase [K01247; EC 3.2.2.21]
  nfo (A5CPEGH6_13120): putative endonuclease 4 [K01151; EC 3.1.21.2]
  A5CPEGH6_11950: DNA polymerase I [K02335; EC 2.7.7.7]
  A5CPEGH6_12270: single-stranded-DNA-specific exonuclease RecJ [K07462; EC 3.1.-.-]
  ligA (A5CPEGH6_20020): DNA ligase [K01972; EC 6.5.1.2]

This pathway is Base excision repair - Alistipes dispar.
KEGG pathway ada03410
Class: Genetic Information Processing > Replication and repair
